Organism: Kyrpidia tusciae DSM 2912, genome GCF_000092905.1 (Bacilli); 6 of 9 orthologous groups of one pathway present.

- FolE, GTP cyclohydrolase I (COG0302; EC 3.5.4.16): BTUS_RS08955 (WP_041304014.1, 188 aa)
- NIF3, GTP cyclohydrolase II (COG0327; EC 3.5.4.16): BTUS_RS03975 (WP_013074838.1, 371 aa)
- FolB, Dihydroneopterin aldolase (COG1539; EC 4.1.2.25): BTUS_RS00550 (WP_013074176.1, 121 aa)
- FolK, 7,8-dihydro-6-hydroxymethylpterin-pyrophosphokinase (COG0801; EC 2.7.6.3): BTUS_RS00555 (WP_013074177.1, 179 aa)
- FolP, Dihydropteroate synthase (COG0294; EC 2.5.1.15): BTUS_RS18735 (WP_013074175.1, 393 aa)
- FolC, Folylpolyglutamate synthase/Dihydrofolate synthase (COG0285; EC 6.3.2.12;EC 6.3.2.17): BTUS_RS03355 (WP_013074717.1, 446 aa), BTUS_RS15515 (WP_041304457.1, 548 aa)
Not found in this genome: FolE2 (COG1469), PhoA (COG1785), FolA (COG0262)

Pathway or system: Folate biosynthesis.
